Lipoprotein biosynthesis (signal peptide cleavage) in Gulbenkiania mobilis

Class: Protein modification. Proteins placed by automatic annotation (unreviewed entries).

Other members. Genes: lspA (Ga0061063_0372, A0A0K6GS36)
